# D-Amino acid metabolism - Duganella dendranthematis
KEGG pathway dug00470
Organism: Duganella dendranthematis (Prokaryotes > Bacteria > Betaproteobacteria > Duganella)
Derived from the reference map by orthology, which does not show that the pathway is active here.
Class: Metabolism > Metabolism of other amino acids

[Hydroxyproline degradation, trans-4-hydroxy-L-proline => 2-oxoglutarate (module M00948, complete in this genome)]
1) Hydroxyproline <=> cis-4-Hydroxy-D-proline (R03296, EC 5.1.1.8). Catalysed by 4-hydroxyproline epimerase: HH213_06385.
2) cis-4-Hydroxy-D-proline => 1-Pyrroline-4-hydroxy-2-carboxylate. cis-4-Hydroxy-D-proline + Acceptor <=> 1-Pyrroline-4-hydroxy-2-carboxylate + Reduced acceptor (R11428, EC 1.5.99.-). Catalysed by D-hydroxyproline dehydrogenase subunit beta: HH213_06390; D-hydroxyproline dehydrogenase subunit alpha: HH213_06400; D-hydroxyproline dehydrogenase subunit gamma: HH213_06395.
3) 1-Pyrroline-4-hydroxy-2-carboxylate => 2,5-Dioxopentanoate. 1-Pyrroline-4-hydroxy-2-carboxylate + H2O <=> 2,5-Dioxopentanoate + Ammonia (R02280, EC 3.5.4.22). Catalysed by 1-pyrroline-4-hydroxy-2-carboxylate deaminase: HH213_13840.
4) 2,5-Dioxopentanoate => 2-Oxoglutarate. 2,5-Dioxopentanoate + NADP+ + H2O <=> 2-Oxoglutarate + NADPH + H+ (R00264, EC 1.2.1.26). Catalysed by 2,5-dioxopentanoate dehydrogenase: HH213_16150, HH213_28920.

[Further reactions]
  L-Alanine <=> D-Alanine (R00401, EC 5.1.1.1). Catalysed by alanine racemase: alr (HH213_21815).
  D-Alanine => D-Alanyl-D-alanine. ATP + 2 D-Alanine <=> ADP + Orthophosphate + D-Alanyl-D-alanine (R01150, EC 6.3.2.4). Catalysed by D-alanine-D-alanine ligase: HH213_16375.
  D-Glutamate => UDP-N-acetylmuramoyl-L-alanyl-D-glutamate. ATP + UDP-N-acetylmuramoyl-L-alanine + D-Glutamate <=> ADP + Orthophosphate + UDP-N-acetylmuramoyl-L-alanyl-D-glutamate (R02783, EC 6.3.2.9). Catalysed by UDP-N-acetylmuramoylalanine--D-glutamate ligase: murD (HH213_16355).
  L-Glutamate <=> D-Glutamate (R00260, EC 5.1.1.3). Catalysed by glutamate racemase: murI (HH213_18070).
  D-Phenylalanine => Phenylpyruvate. D-Phenylalanine + H2O + Quinone <=> Phenylpyruvate + Ammonia + Hydroquinone (R01374, EC 1.4.5.1). Catalysed by D-amino-acid dehydrogenase: HH213_22985.
  meso-2,6-Diaminoheptanedioate => L-Lysine. meso-2,6-Diaminoheptanedioate <=> L-Lysine + CO2 (R00451, EC 4.1.1.20). Catalysed by diaminopimelate decarboxylase: lysA (HH213_13410).

[Compounds on the reference map, across all species]
Pyruvate; L-Glutamate; 2-Oxoglutarate; Oxaloacetate; Glycine; L-Alanine; L-Lysine; L-Aspartate; L-Arginine; L-Glutamine; L-Serine; L-Methionine; L-Ornithine; L-Phenylalanine; Acetaldehyde; L-Cysteine; D-Alanine; Putrescine; L-Histidine; L-Proline; Phenylpyruvate; L-Threonine; D-Glutamate; D-Aspartate; 5-Aminopentanoate; 2,5-Dioxopentanoate; D-Ornithine; N-Acetyl-L-glutamate; LL-2,6-Diaminoheptanedioate; meso-2,6-Diaminoheptanedioate; UDP-N-acetylmuramoyl-L-alanyl-D-glutamate; D-Lysine; D-Serine; D-Proline; D-Arginine; D-Cysteine; D-Glutamine; D-Threonine; D-Methionine; D-Alanyl-D-alanine; 5-Amino-2-oxopentanoic acid; Hydroxyproline; 4-Methylthio-2-oxobutanoic acid; Bacitracin; Cadaverine; D-Lombricine; 5-Oxo-D-proline; D-Phenylalanine; N-Phospho-D-lombricine; 6-Amino-2-oxohexanoate; 2-Amino-4-oxopentanoic acid; cis-4-Hydroxy-D-proline; 1-Pyrroline-2-carboxylate; 5-Guanidino-2-oxopentanoate; 5-D-Glutamyl-D-glutamyl-peptide; (2R,4S)-2,4-Diaminopentanoate; O-D-Alanyl-poly(ribitol phosphate); 1-Pyrroline-4-hydroxy-2-carboxylate; D-Alanyl-alanyl-poly(glycerolphosphate); (2R,5S)-2,5-Diaminohexanoate; N-Acetyl-D-phenylalanine; 2-Amino-5-oxohexanoate; Linatine; 2-Oxo-4-hydroxy-5-aminovalerate; Pyrrole-2-carboxylate; D-Histidine; Staphylopine; (2S)-2-Amino-4-{[(1R)-1-carboxy-2-(1H-imidazol-4-yl)ethyl]amino}butanoate; N-Acetyl-D-glutamate

[Modules complete in this genome]
  Hydroxyproline degradation, trans-4-hydroxy-L-proline => 2-oxoglutarate (M00948)

[Related pathways]
  Glycolysis / Gluconeogenesis; Citrate cycle (TCA cycle); Alanine, aspartate and glutamate metabolism; Glycine, serine and threonine metabolism; Cysteine and methionine metabolism; Lysine biosynthesis; Lysine degradation; Arginine and proline metabolism; Histidine metabolism; Phenylalanine metabolism; Peptidoglycan biosynthesis; Pyruvate metabolism
